Organism: Hordeum vulgare
Source: MapMan bin assignment (PLAZA 5.0)

Genes assigned to this bin (8):
Horvu_MOREX_1H01G195300, Horvu_MOREX_1H01G450100, Horvu_MOREX_3H01G118500, Horvu_MOREX_3H01G544600, Horvu_MOREX_4H01G164300, Horvu_MOREX_5H01G260500, Horvu_MOREX_5H01G556200, Horvu_MOREX_5H01G628500

MapMan bin: Vesicle trafficking > post-Golgi trafficking > vesicle tethering > RAB-GTPase membrane association > RAB-GDI displacement factor (GDF) activities > B-G-class Rab-GDF protein
Identifier: 22.3.4.4.3.2
Parent bin: Vesicle trafficking > post-Golgi trafficking > vesicle tethering > RAB-GTPase membrane association > RAB-GDI displacement factor (GDF) activities
